# autosomal recessive intellectual developmental disorder 37

Organism: Mus musculus
Source: Rat Genome Database disease ontology annotations
Evidence codes: ISO sequence orthology

An autosomal recessive intellectual developmental disorder that has material basis in homozygous mutation in the ANK3 gene on chromosome 10q21.

Genes annotated directly (2):
- Ank3 (ankyrin 3, epithelial): ISO from OMIM; ISO from ClinVar PMID:23390136
- Shank3 (SH3 and multiple ankyrin repeat domains 3): ISO from ClinVar PMID:25741868

Identifier: DOID:0081202
Synonyms: ANK3-RELATED CONDITION; INTELLECTUAL DISABILITY-HYPOTONIA-SPASTICITY-SLEEP DISORDER SYNDROME; mental retardation, autosomal recessive 37; MRT37
Parent terms: is a autosomal recessive intellectual developmental disorder
